RNA processing > organelle machinery > pre-mRNA splicing > plastidial RNA splicing > group-II intron splicing > cPTH splicing factor
Setaria italica, MapMan bin assignment (PLAZA 5.0)

Identifier: 16.11.4.1.1.10
Parent bin: RNA processing > organelle machinery > pre-mRNA splicing > plastidial RNA splicing > group-II intron splicing

Genes assigned to this bin (2):
- Seita.3G159200
- Seita.5G280900
